Amino sugar and nucleotide sugar metabolism - Streptomyces collinus
KEGG pathway sci00520
Organism: Streptomyces collinus (Prokaryotes > Bacteria > Actinomycetota > Streptomyces)
Derived from the reference map by orthology, which does not show that the pathway is active here.
Class: Metabolism > Carbohydrate metabolism

[UDP-MurNAc biosynthesis, Fru-6P => UDP-MurNAc (module M00995, complete in this genome)]
(1) D-Fructose 6-phosphate => D-Glucosamine 6-phosphate. L-Glutamine + D-Fructose 6-phosphate <=> L-Glutamate + D-Glucosamine 6-phosphate (R00768, EC 2.6.1.16). Catalysed by glutamine---fructose-6-phosphate transaminase (isomerizing): B446_14715, B446_22230.
(2) D-Glucosamine 6-phosphate <=> alpha-D-Glucosamine 1-phosphate. alpha-D-Glucosamine 1-phosphate <=> D-Glucosamine 6-phosphate (R02060, EC 5.4.2.10). Catalysed by phosphoglucosamine mutase: glmM (B446_22220).
(3) alpha-D-Glucosamine 1-phosphate => N-Acetyl-alpha-D-glucosamine 1-phosphate. Acetyl-CoA + alpha-D-Glucosamine 1-phosphate <=> CoA + N-Acetyl-alpha-D-glucosamine 1-phosphate (R05332, EC 2.3.1.157). Catalysed by bifunctional UDP-N-acetylglucosamine pyrophosphorylase / glucosamine-1-phosphate N-acetyltransferase: glmU (B446_16200).
(4) N-Acetyl-alpha-D-glucosamine 1-phosphate => UDP-N-acetyl-alpha-D-glucosamine. UTP + N-Acetyl-alpha-D-glucosamine 1-phosphate <=> Diphosphate + UDP-N-acetyl-alpha-D-glucosamine (R00416, EC 2.7.7.23). Catalysed by bifunctional UDP-N-acetylglucosamine pyrophosphorylase / glucosamine-1-phosphate N-acetyltransferase: glmU.
(5) UDP-N-acetyl-alpha-D-glucosamine => UDP-N-acetyl-3-(1-carboxyvinyl)-D-glucosamine. Phosphoenolpyruvate + UDP-N-acetyl-alpha-D-glucosamine <=> UDP-N-acetyl-3-(1-carboxyvinyl)-D-glucosamine + Orthophosphate (R00660, EC 2.5.1.7). Catalysed by UDP-N-acetylglucosamine 1-carboxyvinyltransferase: B446_28160, B446_15380.
(6) UDP-N-acetyl-3-(1-carboxyvinyl)-D-glucosamine => UDP-N-acetylmuramate. UDP-N-acetylmuramate + NAD+ <=> UDP-N-acetyl-3-(1-carboxyvinyl)-D-glucosamine + NADH + H+ (R03191, EC 1.3.1.98). Catalysed by UDP-N-acetylmuramate dehydrogenase: murB (B446_21930). Alternatively: UDP-N-acetylmuramate + NADP+ <=> UDP-N-acetyl-3-(1-carboxyvinyl)-D-glucosamine + NADPH + H+ (R03192, EC 1.3.1.98). Catalysed by UDP-N-acetylmuramate dehydrogenase: murB.

[UDP-Glc biosynthesis, Glc => UDP-Glc (module M00549, complete in this genome)]
(1) alpha-D-Glucose => alpha-D-Glucose 6-phosphate. ATP + alpha-D-Glucose <=> ADP + alpha-D-Glucose 6-phosphate (R01786, EC 2.7.1.2). Catalysed by glucokinase: B446_11150, B446_17525, B446_05540, B446_29355. Alternatively: Polyphosphate + alpha-D-Glucose <=> Polyphosphate + alpha-D-Glucose 6-phosphate (R02189, EC 2.7.1.63). Catalysed by polyphosphate glucokinase: B446_23660.
(2) alpha-D-Glucose 6-phosphate <=> D-Glucose 1-phosphate. D-Glucose 1-phosphate <=> alpha-D-Glucose 6-phosphate (R00959, EC 5.4.2.2). Catalysed by phosphoglucomutase: B446_03740.
(3) D-Glucose 1-phosphate <=> UDP-glucose. UTP + D-Glucose 1-phosphate <=> Diphosphate + UDP-glucose (R00289, EC 2.7.7.9). Catalysed by UTP--glucose-1-phosphate uridylyltransferase: B446_16500, B446_06825.

[GDP-Man biosynthesis, Fru-6P => GDP-Man (module M01000, complete in this genome)]
(1) D-Fructose 6-phosphate <=> D-Mannose 6-phosphate. D-Mannose 6-phosphate <=> D-Fructose 6-phosphate (R00772, EC 5.3.1.8). Catalysed by mannose-6-phosphate isomerase: B446_15710.
(2) D-Mannose 6-phosphate <=> D-Mannose 1-phosphate (R01818, EC 5.4.2.8). Catalysed by phosphomannomutase: manB (B446_15725), B446_23060; mannose-1-phosphate guanylyltransferase / phosphomannomutase: B446_07150.
(3) D-Mannose 1-phosphate <=> GDP-mannose. GTP + D-Mannose 1-phosphate <=> Diphosphate + GDP-mannose (R00885, EC 2.7.7.13). Catalysed by mannose-1-phosphate guanylyltransferase: B446_15780; mannose-1-phosphate guanylyltransferase / phosphomannomutase: B446_07150.

[UDP-Gal biosynthesis, Gal => UDP-Gal (module M00554, complete in this genome)]
(1) alpha-D-Galactose => alpha-D-Galactose 1-phosphate. ATP + alpha-D-Galactose <=> ADP + alpha-D-Galactose 1-phosphate (R01092, EC 2.7.1.6). Catalysed by galactokinase: B446_16270.
(2) alpha-D-Galactose 1-phosphate <=> UDP-alpha-D-galactose. UDP-glucose + alpha-D-Galactose 1-phosphate <=> D-Glucose 1-phosphate + UDP-alpha-D-galactose (R00955, EC 2.7.7.12). Catalysed by UDPglucose--hexose-1-phosphate uridylyltransferase: B446_16280.

[Further reactions]
* 1,6-Anhydro-N-acetyl-beta-muramate => N-Acetylmuramic acid 6-phosphate. ATP + 1,6-Anhydro-N-acetyl-beta-muramate + H2O <=> ADP + N-Acetylmuramic acid 6-phosphate (R12755, EC 2.7.1.170). Catalysed by anhydro-N-acetylmuramic acid kinase: anmK (B446_30560).
* UDP-glucose => UDP-glucuronate. UDP-glucose + H2O + 2 NAD+ <=> UDP-glucuronate + 2 NADH + 2 H+ (R00286, EC 1.1.1.22). Catalysed by UDPglucose 6-dehydrogenase: B446_15845.
* UDP-glucose <=> UDP-alpha-D-galactose (R00291, EC 5.1.3.2). Catalysed by UDP-glucose 4-epimerase: B446_21005, B446_30790, B446_15545, B446_16275.
* D-Glucosamine 6-phosphate => D-Fructose 6-phosphate. D-Glucosamine 6-phosphate + H2O <=> D-Fructose 6-phosphate + Ammonia (R00765, EC 3.5.99.6). Catalysed by glucosamine-6-phosphate deaminase: nagB (B446_24650).
* Chitin => N-Acetyl-D-glucosamine. Chitin + H2O <=> N-Acetyl-D-glucosamine + Chitin (R01206, EC 3.2.1.14). Catalysed by chitinase: B446_07395, B446_25210.
* N-Acetyl-D-glucosamine 6-phosphate => D-Glucosamine 6-phosphate. N-Acetyl-D-glucosamine 6-phosphate + H2O <=> D-Glucosamine 6-phosphate + Acetate (R02059, EC 3.5.1.25). Catalysed by N-acetylglucosamine-6-phosphate deacetylase: B446_17530.
* N-Acetyl-D-glucosamine => N-Acetyl-D-glucosamine 6-phosphate. Protein N(pi)-phospho-L-histidine + N-Acetyl-D-glucosamine <=> Protein histidine + N-Acetyl-D-glucosamine 6-phosphate (R05199, EC 2.7.1.193). Catalysed by sugar PTS system EIIA component: B446_07160; N-acetylglucosamine PTS system EIICBA or EIICB component: B446_15180, B446_15185.
* Chitosan => D-Glucosaminide. Chitosan + H2O <=> D-Glucosaminide + Chitosan (R02833, EC 3.2.1.132). Catalysed by chitosanase: B446_03745.
* D-Glucosaminide => D-Glucosamine. D-Glucosamine + D-Glucosaminide <=> D-Glucosaminide + H2O (R01966, EC 3.2.1.165). Catalysed by exo-1,4-beta-D-glucosaminidase: B446_04595.
* Chitin => Chitobiose. Chitin + H2O <=> Chitobiose + Chitin (R02334, EC 3.2.1.14). Catalysed by chitinase: B446_07395, B446_25210.
* Chitobiose => N-Acetyl-D-glucosamine. Chitobiose + H2O <=> 2 N-Acetyl-D-glucosamine (R00022, EC 3.2.1.52). Catalysed by beta-N-acetylhexosaminidase: B446_14570, B446_28065; hexosaminidase: B446_14695, B446_15365, B446_22800.
* N-Acetylmuramic acid 6-phosphate <=> N-Acetyl-D-glucosamine 6-phosphate. (R)-Lactate + N-Acetyl-D-glucosamine 6-phosphate <=> N-Acetylmuramic acid 6-phosphate + H2O (R08555, EC 4.2.1.126). Catalysed by N-acetylmuramic acid 6-phosphate etherase: murQ (B446_17435).
* N-Acetylmuramate => N-Acetylmuramic acid 6-phosphate. N-Acetylmuramate + Protein N(pi)-phospho-L-histidine <=> N-Acetylmuramic acid 6-phosphate + Protein histidine (R08559, EC 2.7.1.192). Catalysed by sugar PTS system EIIA component: B446_07160.
* alpha-D-Glucose 6-phosphate <=> beta-D-Fructose 6-phosphate (R02740, EC 5.3.1.9). Catalysed by glucose-6-phosphate isomerase: pgi1 (B446_10110), pgi2 (B446_30415).
* alpha-D-Glucose 6-phosphate <=> D-Fructose 6-phosphate (R13199, EC 5.3.1.9). Catalysed by glucose-6-phosphate isomerase: pgi1, pgi2.
* D-Glucose 1-phosphate <=> ADP-glucose. ATP + D-Glucose 1-phosphate <=> Diphosphate + ADP-glucose (R00948, EC 2.7.7.27). Catalysed by glucose-1-phosphate adenylyltransferase: glgC (B446_31760).
* Arabinan => L-Arabinose. Arabinan + H2O <=> Arabinan + L-Arabinose (R01762, EC 3.2.1.55). Catalysed by non-reducing end alpha-L-arabinofuranosidase: B446_03285, B446_12085.
* GDP-mannose <=> GDP-L-galactose (R00889, EC 5.1.3.18). Catalysed by GDP-D-mannose 3', 5'-epimerase: B446_06205.
* GDP-mannose <=> GDP-L-gulose (R07672, EC 5.1.3.18). Catalysed by GDP-D-mannose 3', 5'-epimerase: B446_06205.
* D-Fructose => D-Fructose 6-phosphate. ATP + D-Fructose <=> ADP + D-Fructose 6-phosphate (R00760, EC 2.7.1.4). Catalysed by fructokinase: B446_10180.
* D-Glucose => alpha-D-Glucose 6-phosphate. Protein N(pi)-phospho-L-histidine + D-Glucose <=> Protein histidine + alpha-D-Glucose 6-phosphate (R02738, EC 2.7.1.199). Catalysed by sugar PTS system EIIA component: B446_07160.

[Other genes on the map]
* B446_22900: N-acetylneuraminic acid (Neu5Ac) synthase [K01654; EC 2.5.1.56]
* B446_22395: UDP-glucose/GDP-mannose dehydrogenase [K13015; EC 1.1.1.136]
* B446_33355: oxidoreductase domain-containing protein [K13020; EC 1.1.1.335]
* B446_01935: oxidoreductase domain-containing protein [K13020; EC 1.1.1.335]
* B446_19855: pyridoxal phosphate-dependent enzyme [K13010; EC 2.6.1.102]

[Compounds on the reference map, across all species]
UDP-glucose; D-Glucose; UDP-N-acetyl-alpha-D-glucosamine; UDP-alpha-D-galactose; D-Fructose 6-phosphate; D-Fructose; GDP-mannose; D-Glucose 1-phosphate; CMP-N-acetylneuraminate; N-Acetyl-D-glucosamine; D-Mannose; UDP-glucuronate; D-Xylose; UDP-D-xylose; D-Glucuronate; UDP-N-acetyl-D-galactosamine; D-Arabinose; L-Arabinose; alpha-D-Glucose; N-Acetylneuraminate; D-Mannose 6-phosphate; GDP-L-fucose; D-Glucosamine; D-Galacturonate; D-Glucosamine 6-phosphate; N-Acetyl-D-glucosamine 6-phosphate; GDP-glucose; alpha-D-Galactose 1-phosphate; Chitin; ADP-glucose; CDP-glucose; UDP-D-galacturonate; D-Mannose 1-phosphate; N-Acetyl-D-mannosamine; alpha-D-Glucose 6-phosphate; Pectin; Chitosan; UDP-L-arabinose; GDP-D-mannuronate; alpha-D-Galactose; Ferricytochrome b5; Ferrocytochrome b5; L-Fucose; UDP-N-acetylmuramate; N-Acetyl-D-galactosamine; UDP-N-acetyl-D-mannosamine; CDP-4-dehydro-6-deoxy-D-glucose; GDP-4-dehydro-6-deoxy-D-mannose; UDP-apiose; Chitobiose; CDP-abequose; UDP-L-rhamnose; GDP-L-galactose; 1,4-beta-D-Xylan; Arabinan; N-Acetylmuramate; GDP-6-deoxy-D-talose; L-Fucose 1-phosphate; GDP-6-deoxy-D-mannose; N-Glycoloyl-neuraminate; CDP-3,6-dideoxy-D-glucose; CDP-3,6-dideoxy-D-mannose; CMP-N-glycoloylneuraminate; UDP-alpha-D-galactofuranose; beta-L-Arabinose 1-phosphate; 1-Phospho-alpha-D-galacturonate; UDP-4-dehydro-6-deoxy-D-glucose; N-Acetyl-D-mannosamine 6-phosphate; CDP-4-dehydro-3,6-dideoxy-D-glucose; N-Acetyl-alpha-D-glucosamine 1-phosphate; UDP-N-acetyl-2-amino-2-deoxy-D-glucuronate; UDP-2-acetamido-4-dehydro-2,6-dideoxyglucose; UDP-2-acetamido-4-amino-2,4,6-trideoxy-alpha-D-glucose; UDP-N-acetyl-3-(1-carboxyvinyl)-D-glucosamine; D-Glucuronate 1-phosphate; D-Glucosaminide; alpha-D-Glucosamine 1-phosphate; UDP-N-acetyl-D-mannosaminouronate; N-Acetylneuraminate 9-phosphate; D-Galactosamine 6-phosphate; UDP-6-sulfoquinovose; UDP-N-acetyl-D-galactosaminuronic acid; GDP-L-gulose; UDP-L-Ara4N; UDP-L-Ara4FN; UDP-L-Ara4O; Undecaprenyl phosphate alpha-L-Ara4FN; Undecaprenyl phosphate alpha-L-Ara4N; alpha-D-Arabinopyranose 1-phosphate; N-Acetylmuramic acid 6-phosphate; GDP-D-arabinopyranose; CDP-4-dehydro-3,6-dideoxy-D-glucose epimer; CDP-ascarylose; UDP-4-keto-rhamnose; N-Acetyl-alpha-D-galactosamine 1-phosphate; UDP-L-arabinofuranose; UDP-2,3-diacetamido-2,3-dideoxy-alpha-D-glucuronate; UDP-2,3-diacetamido-2,3-dideoxy-alpha-D-mannuronate; 1,6-Anhydro-N-acetyl-beta-muramate; UDP-2-acetamido-2,6-dideoxy-beta-L-arabino-hexos-4-ulose; UDP-4-amino-4,6-dideoxy-N-acetyl-beta-L-altrosamine; UDP-2,4-bis(acetamido)-2,4,6-trideoxy-beta-L-altropyranose; 2,4-Bis(acetamido)-2,4,6-trideoxy-beta-L-altropyranose; Pseudaminic acid; CMP-pseudaminic acid; UDP-N,N'-diacetylbacillosamine; UDP-2-acetamido-3-amino-2,3-dideoxy-alpha-D-glucuronate; UDP-2-acetamido-2-deoxy-alpha-D-ribo-hex-3-uluronate; N,N'-Diacetyllegionaminate; CMP-N,N'-diacetyllegionaminate; 2,4-Diacetamido-2,4,6-trideoxy-D-mannopyranose; GDP-4-amino-4,6-dideoxy-alpha-D-mannose; GDP-4-acetamido-4,6-dideoxy-alpha-D-mannose; 3-Deoxy-D-glycero-D-galacto-non-2-ulopyranosonate; N-Acetylmuramic acid alpha-1-phosphate; 3-Deoxy-D-glycero-D-galacto-non-2-ulopyranosonate 9-phosphate; CMP-3-deoxy-D-glycero-D-galacto-non-2-ulopyranosonate; alpha-D-Galactosamine 1-phosphate

[Modules complete in this genome]
* UDP-Glc biosynthesis, Glc => UDP-Glc (M00549)
* UDP-Gal biosynthesis, Gal => UDP-Gal (M00554)
* UDP-GlcNAc biosynthesis, prokaryotes, Fru-6P => UDP-GlcNAc (M00909)
* UDP-MurNAc biosynthesis, Fru-6P => UDP-MurNAc (M00995)
* GDP-Man biosynthesis, Fru-6P => GDP-Man (M01000)

[Related pathways]
* Glycolysis / Gluconeogenesis; Pentose and glucuronate interconversions; Fructose and mannose metabolism; Galactose metabolism; Ascorbate and aldarate metabolism; Starch and sucrose metabolism; Polyketide sugar unit biosynthesis; Acarbose and validamycin biosynthesis; Lipopolysaccharide biosynthesis; Peptidoglycan biosynthesis
